Sobic.010G155100 targets
Sorghum bicolor, PlantRegMap

Method: promoter motif matches that lie in conserved elements or pass the FunTFBS conservation filter

Targets with a functional binding site (FunTFBS) (6):
Sobic.001G060600, Sobic.002G265800, Sobic.003G125000, Sobic.003G338900, Sobic.009G195400, Sobic.009G200750

Targets with a motif in a conserved element (58):
Sobic.006G164000 Sobic.005G116900 Sobic.004G307000 Sobic.001G173300 Sobic.001G207301 Sobic.001G390400 Sobic.006G173900 Sobic.003G121100 Sobic.002G069232 Sobic.003G309200 Sobic.002G401533 Sobic.004G245700 Sobic.001G310900 Sobic.002G082300 Sobic.003G126800 Sobic.010G214950 Sobic.001G207700 Sobic.002G366900 Sobic.008G020350 Sobic.009G225100 Sobic.007G166100 Sobic.005G219600 Sobic.005G013800 Sobic.004G003501 Sobic.001G502500
Sobic.005G024400 Sobic.006G092700 Sobic.009G071500 Sobic.001G351200 Sobic.003G254900 Sobic.003G342600 Sobic.006G146700 Sobic.009G141800 Sobic.006G018600 Sobic.001G128500 Sobic.003G317600 Sobic.004G150800 Sobic.001G148800 Sobic.010G238800 Sobic.005G130600 Sobic.001G349650 Sobic.006G037700 Sobic.007G190333 Sobic.001G309000 Sobic.004G307300 Sobic.001G241100 Sobic.007G047700 Sobic.001G284100 Sobic.004G068350 Sobic.006G129600
Sobic.009G106500 Sobic.004G027600 Sobic.006G038400 Sobic.001G077800 Sobic.002G077000 Sobic.006G182000 Sobic.009G168800 Sobic.004G307100
